A KEGG organism pathway
Organism: Paenibacillus rhizovicinus (Prokaryotes > Bacteria > Bacilli > Paenibacillus)
The steps and any description are KEGG's general ones. This genome's genes are matched to them by orthology.

[Reaction sequence 1 (genes listed for only part of it)]
(1) L-Tyrosine <=> 3-(4-Hydroxyphenyl)pyruvate. L-Tyrosine + 2-Oxoglutarate <=> 3-(4-Hydroxyphenyl)pyruvate + L-Glutamate (R00734, EC 2.6.1.9). Catalysed by histidinol-phosphate aminotransferase: GZH47_04500, GZH47_26740.
(2) 3-(4-Hydroxyphenyl)pyruvate => Homogentisate. 3-(4-Hydroxyphenyl)pyruvate + Oxygen <=> Homogentisate + CO2 (R02521, EC 1.13.11.27). Catalysed by 4-hydroxyphenylpyruvate dioxygenase: hppD (GZH47_31205).
(3) Homogentisate => 4-Maleylacetoacetate. Homogentisate + Oxygen <=> 4-Maleylacetoacetate (R02519, EC 1.13.11.5). Catalysed by homogentisate 1,2-dioxygenase: GZH47_31210.
(4) 4-Maleylacetoacetate => 4-Fumarylacetoacetate. Reaction R03181. No gene is listed for this step.
(5) 4-Fumarylacetoacetate => Acetoacetate + Fumarate. Acetoacetate + Fumarate <=> 4-Fumarylacetoacetate + H2O (R01364, EC 3.7.1.2). Catalysed by fumarylacetoacetase: fahA (GZH47_31225).

[Further reactions]
  Tyramine => 4-Hydroxyphenylacetaldehyde. Tyramine + H2O + Oxygen <=> 4-Hydroxyphenylacetaldehyde + Ammonia + Hydrogen peroxide (R02382, EC 1.4.3.4). Catalysed by monoamine oxidase: GZH47_02895, GZH47_19420.
  3-Fumarylpyruvate => Pyruvate + Fumarate. 3-Fumarylpyruvate + H2O <=> Fumarate + Pyruvate (R01085, EC 3.7.1.20). Catalysed by fumarylpyruvate hydrolase: GZH47_13175.
  Dopamine => 3,4-Dihydroxyphenylacetaldehyde. Dopamine + H2O + Oxygen <=> 3,4-Dihydroxyphenylacetaldehyde + Ammonia + Hydrogen peroxide (R04300, EC 1.4.3.4). Catalysed by monoamine oxidase: GZH47_02895, GZH47_19420.
  3-Methoxytyramine => 3-Methoxy-4-hydroxyphenylacetaldehyde. 3-Methoxytyramine + H2O + Oxygen <=> 3-Methoxy-4-hydroxyphenylacetaldehyde + Hydrogen peroxide + Ammonia (R04890, EC 1.4.3.4). Catalysed by monoamine oxidase: GZH47_02895, GZH47_19420.
  L-Noradrenaline => 3,4-Dihydroxymandelaldehyde. L-Noradrenaline + H2O + Oxygen <=> 3,4-Dihydroxymandelaldehyde + Ammonia + Hydrogen peroxide (R02532, EC 1.4.3.4). Catalysed by monoamine oxidase: GZH47_02895, GZH47_19420.
  L-Normetanephrine => 3-Methoxy-4-hydroxyphenylglycolaldehyde. L-Normetanephrine + H2O + Oxygen <=> 3-Methoxy-4-hydroxyphenylglycolaldehyde + Ammonia + Hydrogen peroxide (R04893, EC 1.4.3.4). Catalysed by monoamine oxidase: GZH47_02895, GZH47_19420.
  L-Adrenaline => 3,4-Dihydroxymandelaldehyde. L-Adrenaline + H2O + Oxygen <=> 3,4-Dihydroxymandelaldehyde + Methylamine + Hydrogen peroxide (R02919, EC 1.4.3.4). Catalysed by monoamine oxidase: GZH47_02895, GZH47_19420.
  L-Metanephrine => 3-Methoxy-4-hydroxyphenylglycolaldehyde. L-Metanephrine + H2O + Oxygen <=> 3-Methoxy-4-hydroxyphenylglycolaldehyde + Hydrogen peroxide + Methylamine (R04894, EC 1.4.3.4). Catalysed by monoamine oxidase: GZH47_02895, GZH47_19420.
  3,4-Dihydroxyphenylethyleneglycol <=> 3,4-Dihydroxymandelaldehyde. 3,4-Dihydroxyphenylethyleneglycol + NAD+ <=> 3,4-Dihydroxymandelaldehyde + NADH + H+ (R04880, EC 1.1.1.1). Catalysed by S-(hydroxymethyl)glutathione dehydrogenase / alcohol dehydrogenase: GZH47_00105.

The pathway described above: Tyrosine metabolism - Paenibacillus rhizovicinus
KEGG pathway prz00350
Class: Metabolism > Amino acid metabolism
